Adenosylcobalamin biosynthesis in Arenimonas malthae CC-JY-1

Class: Cofactor biosynthesis. Proteins placed by automatic annotation (unreviewed entries).

Sub-pathway: adenosylcobalamin from cob(II)yrinate a,c-diamide
Step 2 of 7: corrinoid adenosyltransferase (EC 2.5.1.17). Genes: N790_08555 (A0A091B6Q8)
  2 cob(II)alamin + reduced [electron-transfer flavoprotein] + 2 ATP = 2 adenosylcob(III)alamin + 2 triphosphate + oxidized [electron-transfer flavoprotein] + 3 H(+) [RHEA:28671]
  2 cob(II)yrinate a,c diamide + reduced [electron-transfer flavoprotein] + 2 ATP = 2 adenosylcob(III)yrinate a,c-diamide + 2 triphosphate + oxidized [electron-transfer flavoprotein] + 3 H(+) [RHEA:11528]
